A KEGG organism pathway
Organism: Panthera uncia (snow leopard) (Eukaryotes > Animals > Mammals > Carnivora)
Derived from the reference map by orthology, which does not show that the pathway is active here.

[Interactions and regulation (reference wiring, genes placed by orthology)]
- Key: -> activation, -| inhibition, => induced expression, =| repressed expression, --- binding, -+- dissociation, ..> indirect effect, -/- lost interaction, ... state change.
- FABP2 --- Fatty acid
- FABP1 --- Fatty acid

[Genes]
- APOA1 (125909516): apolipoprotein A-I [K08757]
- APOA4 (125909530): apolipoprotein A-IV [K08760]
- ACAT1 (125910288): acetyl-CoA acetyltransferase, mitochondrial isoform X1 [K00626; EC 2.3.1.9]
- PLPP3 (125912557): phospholipid phosphatase 3 [K01080; EC 3.1.3.4, 3.1.3.113, 3.1.3.114, 3.1.3.115]
- 125913024: group IIC secretory phospholipase A2-like [K01047; EC 3.1.1.4]
- PLA2G2F (125913025): group IIF secretory phospholipase A2 [K01047; EC 3.1.1.4]
- 125913026: phospholipase A2 group V [K01047; EC 3.1.1.4]
- PLA2G2D (125913722): group IID secretory phospholipase A2 [K01047; EC 3.1.1.4]
- 125913723: group IIE secretory phospholipase A2-like [K01047; EC 3.1.1.4]
- PLA2G3 (125913970): group 3 secretory phospholipase A2 [K01047; EC 3.1.1.4]
- PLA2G1B (125914101): phospholipase A2 [K01047; EC 3.1.1.4]
- DGAT2 (125914396): diacylglycerol O-acyltransferase 2 [K11160; EC 2.3.1.20, 2.3.1.75]
- MOGAT2 (125914423): 2-acylglycerol O-acyltransferase 2 [K14457; EC 2.3.1.22]
- SCARB1 (125915029): scavenger receptor class B member 1 isoform X1 [K13885]
- GOT2 (125915105): aspartate aminotransferase, mitochondrial isoform X1 [K14455; EC 2.6.1.1]
- 125918374: phospholipid phosphatase 2 isoform X1 [K01080; EC 3.1.3.4, 3.1.3.113, 3.1.3.114, 3.1.3.115]
- 125918376: phospholipid phosphatase 2 isoform X1 [K01080; EC 3.1.3.4, 3.1.3.113, 3.1.3.114, 3.1.3.115]
- SLC27A4 (125921896): solute carrier family 27 (fatty acid transporter), member 1/4 [K08745; EC 6.2.1.-]
- FABP2 (125922413): fatty acid-binding protein 2, intestinal [K08751]
- CEL (125922882): bile salt-activated lipase [K12298; EC 3.1.1.3, 3.1.1.13]
- MTTP (125922953): microsomal triglyceride transfer protein large subunit [K14463]
- AGPAT2 (125923191): 1-acyl-sn-glycerol-3-phosphate acyltransferase beta [K13509; EC 2.3.1.51]
- DGAT1 (125924306): diacylglycerol O-acyltransferase 1 isoform X1 [K11155; EC 2.3.1.20, 2.3.1.75, 2.3.1.76]
- ABCA1 (125926245): ATP-binding cassette, subfamily A (ABC1), member 1 [K05641]
- 125927906: group 10 secretory phospholipase A2-like [K01047; EC 3.1.1.4]
- MOGAT3 (125928608): 2-acylglycerol O-acyltransferase 3 [K14456; EC 2.3.1.20, 2.3.1.22]
- SLC27A1 (125929216): solute carrier family 27 (fatty acid transporter), member 1/4 [K08745; EC 6.2.1.-]
- NPC1L1 (125929739): Niemann-Pick C1-like protein 1 [K14461]
- CD36 (125929847): platelet glycoprotein 4 [K06259]
- LIPF (125932575): gastric triacylglycerol lipase isoform X1 [K14452; EC 3.1.1.3]
- PLA2G12B (125933288): group XIIB secretory phospholipase A2-like protein isoform X1 [K01047; EC 3.1.1.4]
- 125933446: pancreatic lipase-related protein 2-like [K14075; EC 3.1.1.3]
- PNLIP (125933448): pancreatic triacylglycerol lipase isoform X1 [K14073; EC 3.1.1.3]
- PNLIPRP1 (125933449): inactive pancreatic lipase-related protein 1 [K14074; EC 3.1.1.3]
- PLPP1 (125935219): phospholipid phosphatase 1 [K01080; EC 3.1.3.4, 3.1.3.113, 3.1.3.114, 3.1.3.115]
- ABCG5 (125936220): ATP-binding cassette, subfamily G (WHITE), member 5 (sterolin 1) [K05683]
- ABCG8 (125936221): ATP-binding cassette, subfamily G (WHITE), member 8 (sterolin 2) [K05684]
- FABP1 (125937270): fatty acid-binding protein 1, liver [K08750]
- APOB (125937351): apolipoprotein B-100 [K14462]
- 125937871: colipase [K14460]
- AGPAT1 (125938407): 1-acyl-sn-glycerol-3-phosphate acyltransferase alpha [K13509; EC 2.3.1.51]
- ACAT2 (125939023): acetyl-CoA acetyltransferase, cytosolic [K00626; EC 2.3.1.9]

[Compounds on the reference map, across all species]
CoA; Acyl-CoA; Fatty acid; Diacylglycerol; Cholesterol; Phosphatidate; Triacylglycerol; 1-Acyl-sn-glycerol 3-phosphate; Phospholipid; Bile salt; 1-Acylglycerol; 2-Acylglycerol; Cholesterol ester

The pathway described above: Fat digestion and absorption - Panthera uncia (snow leopard)
KEGG pathway puc04975
Class: Organismal Systems > Digestive system

Fat is an important energy source from food. More than 95% of dietary fat is long-chain triacylglycerols (TAG), the remaining being phospholipids (4.5%) and sterols. In the small intestine lumen, dietary TAG is hydrolyzed to fatty acids (FA) and monoacylglycerols (MAG) by pancreatic lipase. These products are then emulsified with the help of phospholipids (PL) and bile acids (BA) present in bile to form micelles. Free FAs and MAGs are taken up by the enterocyte where they are rapidly resynthesized in endoplasmic reticulum (ER) to form TAG. PLs from the diet as well as bile - mainly LPA - too are absorbed by the enterocyte and are acylated to form phosphatidic acid (PA), which is also converted into TAG. Absorbed cholesterol (CL) is acylated to cholesterol esters (CE). Within the ER, TAG joins CE and apolipoprotein B (ApoB) to form chylomicrons that enter circulation through the lymph.

[Related pathways]
- Glycerolipid metabolism; Tight junction; Pancreatic secretion; Bile secretion
